UDP-D-xylose biosynthesis

Organism: Fraxinus excelsior (European ash)
Source: Plant Reactome R-FEX-1119563

Inferred computationally, by protein orthology, from the curated rice pathway; names of forms and residue numbers follow that pathway's proteins.

Parent pathway: Carbohydrate metabolism

Steps:

(1) UDP-glucuronate decarboxylase
Reaction: UDP-GlcA → UDP-Xyl + CO2
Takes place in: cytosol
Catalyst: UDP-glucuronate decarboxylase., UDP-glucuronate decarboxylase activity (EC 4.1.1.35)
Where:
  UDP-GlcA = UDP-alpha-D-glucuronate(3-)
  UDP-Xyl = UDP-alpha-D-xylose(2-)
  UDP-glucuronate decarboxylase. = any of Homologues of NAD dependent epimerase/dehydratase family domain containing protein (LOC_OS03G16980.1), Homologues of UDP-D-apiose/UDP-D-xylose synthase (LOC_Os01g73790)
  Homologues of NAD dependent epimerase/dehydratase family domain containing protein (LOC_OS03G16980.1) = any of FRAEX38873_v2_000375810, FRAEX38873_v2_000048330, FRAEX38873_v2_000045020, FRAEX38873_v2_000334160
  Homologues of UDP-D-apiose/UDP-D-xylose synthase (LOC_Os01g73790) = any of FRAEX38873_v2_000185180, FRAEX38873_v2_000368020, FRAEX38873_v2_000143040, FRAEX38873_v2_000002770

Genes (8): FRAEX38873_v2_000002770, FRAEX38873_v2_000045020, FRAEX38873_v2_000048330, FRAEX38873_v2_000143040, FRAEX38873_v2_000185180, FRAEX38873_v2_000334160, FRAEX38873_v2_000368020, FRAEX38873_v2_000375810